Organism: Corynebacterium auriscanis. Proteins placed by automatic annotation (unreviewed entries).

Member: pyridoxal 5'-phosphate synthase (glutamine hydrolyzing) (EC 4.3.3.6). Genes: pdxS (MA47_01060, A0A0A2DRK8)
  aldehydo-D-ribose 5-phosphate + D-glyceraldehyde 3-phosphate + L-glutamine = pyridoxal 5'-phosphate + L-glutamate + phosphate + 3 H2O + H(+) [RHEA:31507]
Member: pyridoxal 5'-phosphate synthase (glutamine hydrolyzing) (EC 4.3.3.6); glutaminase (EC 3.5.1.2). Genes: pdxT (MA47_01070, A0A0A2DK26)
  aldehydo-D-ribose 5-phosphate + D-glyceraldehyde 3-phosphate + L-glutamine = pyridoxal 5'-phosphate + L-glutamate + phosphate + 3 H2O + H(+) [RHEA:31507]
  L-glutamine + H2O = L-glutamate + NH4(+) [RHEA:15889]

Pathway: pyridoxal 5'-phosphate biosynthesis (cofactor biosynthesis) in Corynebacterium auriscanis.
